Limonene and pinene degradation - Agrobacterium rubi
KEGG pathway arui00903
Organism: Agrobacterium rubi (Prokaryotes > Bacteria > Alphaproteobacteria > Agrobacterium)
The steps and any description are KEGG's general ones. This genome's genes are matched to them by orthology.
Class: Metabolism > Metabolism of terpenoids and polyketides

Reactions:
* Perillyl aldehyde => Perillic acid. Perillyl aldehyde + H2O + NAD+ <=> Perillic acid + NADH + H+ (R06366, EC 1.2.1.3). Catalysed by aldehyde dehydrogenase (NAD+): G6M88_21665.
* Limonene-1,2-epoxide => Limonene-1,2-diol. Limonene-1,2-epoxide + H2O <=> Limonene-1,2-diol (R05784, EC 3.3.2.8). Catalysed by limonene-1,2-epoxide hydrolase: G6M88_22235.
* (4S)-Limonene-1,2-epoxide => (1R,2R,4S)-Limonene-1,2-diol. (4S)-Limonene-1,2-epoxide + H2O <=> (1R,2R,4S)-Limonene-1,2-diol (R09387, EC 3.3.2.8). Catalysed by limonene-1,2-epoxide hydrolase: G6M88_22235.
